Pathway: Chloroalkane and chloroalkene degradation - Ottowia testudinis
KEGG pathway otd00625
Organism: Ottowia testudinis (Prokaryotes > Bacteria > Betaproteobacteria > Ottowia)
Derived from the reference map by orthology, which does not show that the pathway is active here.
Class: Metabolism > Xenobiotics biodegradation and metabolism

Reactions
  1,2-Dichloroethane => 2-Chloroethanol. 1,2-Dichloroethane + H2O <=> 2-Chloroethanol + Hydrochloric acid (R05284, EC 3.8.1.5). Catalysed by haloalkane dehalogenase: tadA (J1M35_10005).
  Chloroacetaldehyde => Chloroacetic acid. Chloroacetaldehyde + NAD+ + H2O <=> Chloroacetic acid + NADH + H+ (R05286, EC 1.2.1.3). Catalysed by aldehyde dehydrogenase (NAD+): J1M35_13685.
  trans-1,3-Dichloropropene => trans-3-Chloro-2-propene-1-ol. trans-1,3-Dichloropropene + H2O <=> trans-3-Chloro-2-propene-1-ol + Hydrochloric acid (R05367, EC 3.8.1.5). Catalysed by haloalkane dehalogenase: tadA.
  trans-3-Chloro-2-propene-1-ol => trans-3-Chloroallyl aldehyde. trans-3-Chloro-2-propene-1-ol + NAD+ <=> trans-3-Chloroallyl aldehyde + NADH + H+ (R05233, EC 1.1.1.1). Catalysed by S-(hydroxymethyl)glutathione dehydrogenase / alcohol dehydrogenase: J1M35_00575; alcohol dehydrogenase, propanol-preferring: J1M35_02365.
  trans-3-Chloroallyl aldehyde => trans-3-Chloroacrylic acid. trans-3-Chloroallyl aldehyde + H2O <=> trans-3-Chloroacrylic acid + 2 H+ (R05237, EC 1.2.1.3). Catalysed by aldehyde dehydrogenase (NAD+): J1M35_13685.
  cis-1,3-Dichloropropene => cis-3-Chloro-2-propene-1-ol. cis-1,3-Dichloropropene + H2O <=> cis-3-Chloro-2-propene-1-ol + Hydrochloric acid (R05368, EC 3.8.1.5). Catalysed by haloalkane dehalogenase: tadA.
  cis-3-Chloro-2-propene-1-ol => cis-3-Chloroallyl aldehyde. cis-3-Chloro-2-propene-1-ol + NAD+ <=> cis-3-Chloroallyl aldehyde + NADH + H+ (R05234, EC 1.1.1.1). Catalysed by S-(hydroxymethyl)glutathione dehydrogenase / alcohol dehydrogenase: J1M35_00575; alcohol dehydrogenase, propanol-preferring: J1M35_02365.
  cis-3-Chloroallyl aldehyde => cis-3-Chloroacrylic acid. cis-3-Chloroallyl aldehyde + H2O <=> cis-3-Chloroacrylic acid + 2 H+ (R05238, EC 1.2.1.3). Catalysed by aldehyde dehydrogenase (NAD+): J1M35_13685.
